Pathway: Ribosome - Erysipelothrix amsterdamensis
KEGG pathway eams03010
Organism: Erysipelothrix amsterdamensis (Prokaryotes > Bacteria > other Bacillota > Erysipelothrix)
Genes are placed on KEGG's reference pathway by orthology. The organism may not use every step.
Only part of this genome's gene assignments is listed here.
Class: Genetic Information Processing > Translation

Genes
rplK (ERYAMS_01716): large subunit ribosomal protein L11 [K02867]
rplX (ERYAMS_01276): large subunit ribosomal protein L24 [K02895]
rpmB (ERYAMS_01114): large subunit ribosomal protein L28 [K02902]
rpmGA (ERYAMS_01053): large subunit ribosomal protein L33 [K02913]
rpmJ (ERYAMS_01264): large subunit ribosomal protein L36 [K02919]
rpsS (ERYAMS_01283): small subunit ribosomal protein S19 [K02965]
